Phosphatidylethanolamine biosynthesis in Paenirhizobium daejeonense

Class: Phospholipid metabolism. Proteins placed by automatic annotation (unreviewed entries).

Sub-pathway: phosphatidylethanolamine from CDP-diacylglycerol
Step 2 of 2: phosphatidylserine decarboxylase (EC 4.1.1.65). Genes: psd (G6N76_06055, A0A6M1S273)
  a 1,2-diacyl-sn-glycero-3-phospho-L-serine + H(+) = a 1,2-diacyl-sn-glycero-3-phosphoethanolamine + CO2 [RHEA:20828]
